AGORA2 Citrobacter koseri FDAARGOS 164: Exchange/demand reaction
Organism: Citrobacter koseri FDAARGOS 164
183 reactions and 102 genes.

reaction | equation | compartment | EC | gene rule | PMID
Demand for ATP, Cytosolic | ATP + H2O -> ADP + H+ + phosphate | cytosol | - | - | -
DNA replication | -> DNA replication | cytosol | - | unknown gene and Citrobacter_koseri_FDAARGOS_164__.RAST.CDS.3569 and Citrobacter_koseri_FDAARGOS_164__.RAST.CDS.1646 and Citrobacter_koseri_FDAARGOS_164__.RAST.CDS.3055 and Citrobacter_koseri_FDAARGOS_164__.RAST.CDS.2576 and unknown gene and Citrobacter_koseri_FDAARGOS_164__.RAST.CDS.1645 and Citrobacter_koseri_FDAARGOS_164__.RAST.CDS.149 and Citrobacter_koseri_FDAARGOS_164__.RAST.CDS.1855 and unknown genes and Citrobacter_koseri_FDAARGOS_164__.RAST.CDS.961 and Citrobacter_koseri_FDAARGOS_164__.RAST.CDS.951 and unknown gene and Citrobacter_koseri_FDAARGOS_164__.RAST.CDS.4107 and Citrobacter_koseri_FDAARGOS_164__.RAST.CDS.1643 and Citrobacter_koseri_FDAARGOS_164__.RAST.CDS.303 and Citrobacter_koseri_FDAARGOS_164__.RAST.CDS.999 and unknown gene and Citrobacter_koseri_FDAARGOS_164__.RAST.CDS.1737 and Citrobacter_koseri_FDAARGOS_164__.RAST.CDS.1967 and Citrobacter_koseri_FDAARGOS_164__.RAST.CDS.2906 | -
Protein biosynthesis | -> Protein biosynthesis | cytosol | - | Citrobacter_koseri_FDAARGOS_164__.RAST.CDS.1230 and Citrobacter_koseri_FDAARGOS_164__.RAST.CDS.295 and Citrobacter_koseri_FDAARGOS_164__.RAST.CDS.3687 and Citrobacter_koseri_FDAARGOS_164__.RAST.CDS.624 and Citrobacter_koseri_FDAARGOS_164__.RAST.CDS.3057 and unknown gene and Citrobacter_koseri_FDAARGOS_164__.RAST.CDS.1210 and Citrobacter_koseri_FDAARGOS_164__.RAST.CDS.1233 and Citrobacter_koseri_FDAARGOS_164__.RAST.CDS.1215 and Citrobacter_koseri_FDAARGOS_164__.RAST.CDS.1220 and Citrobacter_koseri_FDAARGOS_164__.RAST.CDS.1146 and Citrobacter_koseri_FDAARGOS_164__.RAST.CDS.2951 and Citrobacter_koseri_FDAARGOS_164__.RAST.CDS.1241 and Citrobacter_koseri_FDAARGOS_164__.RAST.CDS.2157 and Citrobacter_koseri_FDAARGOS_164__.RAST.CDS.1228 and Citrobacter_koseri_FDAARGOS_164__.RAST.CDS.2580 and Citrobacter_koseri_FDAARGOS_164__.RAST.CDS.2159 and Citrobacter_koseri_FDAARGOS_164__.RAST.CDS.1147 and Citrobacter_koseri_FDAARGOS_164__.RAST.CDS.1229 and Citrobacter_koseri_FDAARGOS_164__.RAST.CDS.1225 and Citrobacter_koseri_FDAARGOS_164__.RAST.CDS.2234 and Citrobacter_koseri_FDAARGOS_164__.RAST.CDS.545 and (Citrobacter_koseri_FDAARGOS_164__.RAST.CDS.2891 or Citrobacter_koseri_FDAARGOS_164__.RAST.CDS.1856) and Citrobacter_koseri_FDAARGOS_164__.RAST.CDS.1486 and Citrobacter_koseri_FDAARGOS_164__.RAST.CDS.1107 and Citrobacter_koseri_FDAARGOS_164__.RAST.CDS.3415 and Citrobacter_koseri_FDAARGOS_164__.RAST.CDS.1211 and Citrobacter_koseri_FDAARGOS_164__.RAST.CDS.2160 and Citrobacter_koseri_FDAARGOS_164__.RAST.CDS.3688 and Citrobacter_koseri_FDAARGOS_164__.RAST.CDS.1897 and Citrobacter_koseri_FDAARGOS_164__.RAST.CDS.1222 and Citrobacter_koseri_FDAARGOS_164__.RAST.CDS.794 and (Citrobacter_koseri_FDAARGOS_164__.RAST.CDS.1291 or Citrobacter_koseri_FDAARGOS_164__.RAST.CDS.2319) and Citrobacter_koseri_FDAARGOS_164__.RAST.CDS.4694 and Citrobacter_koseri_FDAARGOS_164__.RAST.CDS.998 and Citrobacter_koseri_FDAARGOS_164__.RAST.CDS.1217 and Citrobacter_koseri_FDAARGOS_164__.RAST.CDS.1212 and Citrobacter_koseri_FDAARGOS_164__.RAST.CDS.4335 and Citrobacter_koseri_FDAARGOS_164__.RAST.CDS.1898 and Citrobacter_koseri_FDAARGOS_164__.RAST.CDS.3685 and (Citrobacter_koseri_FDAARGOS_164__.RAST.CDS.2892 or Citrobacter_koseri_FDAARGOS_164__.RAST.CDS.1213) and Citrobacter_koseri_FDAARGOS_164__.RAST.CDS.2405 and Citrobacter_koseri_FDAARGOS_164__.RAST.CDS.3559 and Citrobacter_koseri_FDAARGOS_164__.RAST.CDS.4327 and Citrobacter_koseri_FDAARGOS_164__.RAST.CDS.1231 and unknown gene and Citrobacter_koseri_FDAARGOS_164__.RAST.CDS.1216 and Citrobacter_koseri_FDAARGOS_164__.RAST.CDS.1242 and Citrobacter_koseri_FDAARGOS_164__.RAST.CDS.405 and Citrobacter_koseri_FDAARGOS_164__.RAST.CDS.1648 and Citrobacter_koseri_FDAARGOS_164__.RAST.CDS.1108 and Citrobacter_koseri_FDAARGOS_164__.RAST.CDS.1232 and Citrobacter_koseri_FDAARGOS_164__.RAST.CDS.3690 and Citrobacter_koseri_FDAARGOS_164__.RAST.CDS.1227 and Citrobacter_koseri_FDAARGOS_164__.RAST.CDS.1218 and Citrobacter_koseri_FDAARGOS_164__.RAST.CDS.1234 and Citrobacter_koseri_FDAARGOS_164__.RAST.CDS.2407 and Citrobacter_koseri_FDAARGOS_164__.RAST.CDS.1224 and unknown gene and Citrobacter_koseri_FDAARGOS_164__.RAST.CDS.1219 and Citrobacter_koseri_FDAARGOS_164__.RAST.CDS.1090 and Citrobacter_koseri_FDAARGOS_164__.RAST.CDS.3766 and Citrobacter_koseri_FDAARGOS_164__.RAST.CDS.1485 and Citrobacter_koseri_FDAARGOS_164__.RAST.CDS.1226 and Citrobacter_koseri_FDAARGOS_164__.RAST.CDS.1896 and Citrobacter_koseri_FDAARGOS_164__.RAST.CDS.1201 and Citrobacter_koseri_FDAARGOS_164__.RAST.CDS.3374 and Citrobacter_koseri_FDAARGOS_164__.RAST.CDS.1555 and Citrobacter_koseri_FDAARGOS_164__.RAST.CDS.1221 and unknown gene and Citrobacter_koseri_FDAARGOS_164__.RAST.CDS.3689 and Citrobacter_koseri_FDAARGOS_164__.RAST.CDS.1235 and Citrobacter_koseri_FDAARGOS_164__.RAST.CDS.2560 and Citrobacter_koseri_FDAARGOS_164__.RAST.CDS.542 and Citrobacter_koseri_FDAARGOS_164__.RAST.CDS.1208 and Citrobacter_koseri_FDAARGOS_164__.RAST.CDS.1223 and Citrobacter_koseri_FDAARGOS_164__.RAST.CDS.1556 | -
RNA transcription | -> RNA transcription | cytosol | - | Citrobacter_koseri_FDAARGOS_164__.RAST.CDS.1000 and Citrobacter_koseri_FDAARGOS_164__.RAST.CDS.1899 and unknown gene and Citrobacter_koseri_FDAARGOS_164__.RAST.CDS.1094 and Citrobacter_koseri_FDAARGOS_164__.RAST.CDS.981 and Citrobacter_koseri_FDAARGOS_164__.RAST.CDS.1209 and Citrobacter_koseri_FDAARGOS_164__.RAST.CDS.1649 and unknown genes and Citrobacter_koseri_FDAARGOS_164__.RAST.CDS.507 and Citrobacter_koseri_FDAARGOS_164__.RAST.CDS.1900 and Citrobacter_koseri_FDAARGOS_164__.RAST.CDS.234 and Citrobacter_koseri_FDAARGOS_164__.RAST.CDS.543 | -
Boundary reactions, cytosol, leaves the system: 4-Hydroxy-benzyl alcohol; 5-deoxyribose; 5-Methylthio-D-ribose; Hydroquinone.
Boundary reactions, cytosol, both ways: 4,5-dihydroxy-2,3-pentanedione; Produced biomass.
Boundary reactions, extracellular space, both ways: (S)-propane-1,2-diol; Propane-1,3-diol; meso-2,6-Diaminoheptanedioate; 2-Dehydro-3-deoxy-D-gluconate; 4-Aminobutanoate; 4-hydroxyphenylacetate; L-cysteate(1-); Acetate; Acetoacetate; Acetaldehyde; N-acetyl-D-glucosamine; cis-Aconitate; Adenosine; Adenosylcobalamin; 2-Oxoglutarate; D-alanine; L-alanine; L-alanyl-L-aspartate; L-alanyl-L-glutamine; L-alanyl-L-glutamate; L-alanylglycine; L-alanyl-L-histidine; L-alanyl-L-leucine; L-alanyl-L-threonine; L-arabinose; Arbutin; L-arginine; L-aspartate; Butyrate; butanesulfonate; benzoate; Benzamide; calcium(2+); Cob(I)alamin; Cob(II)alamin; Cadmium; cellobiose; L-cysteinylglycine; Choline; Citrate; Chloride; Carbon dioxide; Co2+; L-Carnitine; crotonobetaine; Cu2+; Cytidine; 2-deoxyadenosine; Deoxycytidine; Deoxyguanosine; Deoxyinosine; 2-deoxy-D-ribose; Deoxyuridine; Ethanolamine; ethanesulfonate; Ethanol; Fe2+; Fe3+; Ferrichrome; Formate; D-Fructose; L-Fucose 1-phosphate; L-fucose; Fumarate; D-Glucose 6-phosphate; D-Galactose; D-Galactarate; galactitol; D-Galacturonate; D-Glucosamine; gamma-butyrobetaine; glycolaldehyde; D-glucose; D-gluconate; D-glucarate(2-); D-glucuronate; L-glutamine; L-glutamate; Glycine; Glycyl-L-asparagine; Glycyl-L-aspartate; glycine betaine; Glycerol; Glycerol 3-phosphate; Gly-Cys; Glycyl-L-glutamine; Glycyl-L-glutamate; Glycylleucine; Glycyl-L-methionine; Glycylphenylalanine; Glycylproline; Glycyl-L-tyrosine; Guanosine; proton; Water; Hexadecanoate (n-C16:0); hexanesulfonate; Hg2+; L-histidine; Hypoxanthine; L-isoleucine; Indole; myo-inositol; Inosine; Isethionic acid; potassium; D-lactate; L-lactate; L-leucine; L-lysine; L-malate; Maltose; Maltohexaose; maltotriose; D-Mannose; D-Mannose 6-phosphate; D-Methionine; L-methionine; L-methionyl-L-alanine; L-methionine-R-sulfoxide; L-Methionine Sulfoxide; magnesium; Mn2+; D-Mannitol; 3-(n-Morpholino)Propanesulfonic Acid; Menaquinone 8; methanesulfonate; Sodium; Ammonium; NMN; O2; octadecanoate (n-C18:0); Ornithine; Lead; L-phenylalanine; Protoheme; hydrogenphosphate; (R)-Pantothenate; Propionate; Diphosphate; Phenylpropanoate; L-proline; Putrescine; Pyruvate; Ubiquinone-8; D-ribose; L-Rhamnose; Salicin; D-glucitol; D-serine.
Boundary reactions, extracellular space, both ways: L-serine; Siroheme; sulfate; Spermidine; Succinate; Sucrose; sulfoacetate; Taurine; Thiamin; L-threonine; Thymidine; Trehalose; L-tryptophan; thiosulfate(2-); tetradecanoate (n-C14:0); L-tyrosine; uracil; Uridine; L-valine; Xanthine; xanthosine; aldehydo-D-xylose; Zinc.

Genes: Citrobacter_koseri_FDAARGOS_164__.RAST.CDS.3569, Citrobacter_koseri_FDAARGOS_164__.RAST.CDS.1646, Citrobacter_koseri_FDAARGOS_164__.RAST.CDS.3055, Citrobacter_koseri_FDAARGOS_164__.RAST.CDS.2576, Citrobacter_koseri_FDAARGOS_164__.RAST.CDS.1645, Citrobacter_koseri_FDAARGOS_164__.RAST.CDS.149, Citrobacter_koseri_FDAARGOS_164__.RAST.CDS.1855, Citrobacter_koseri_FDAARGOS_164__.RAST.CDS.961, Citrobacter_koseri_FDAARGOS_164__.RAST.CDS.951, Citrobacter_koseri_FDAARGOS_164__.RAST.CDS.4107, Citrobacter_koseri_FDAARGOS_164__.RAST.CDS.1643, Citrobacter_koseri_FDAARGOS_164__.RAST.CDS.303, Citrobacter_koseri_FDAARGOS_164__.RAST.CDS.999, Citrobacter_koseri_FDAARGOS_164__.RAST.CDS.1737, Citrobacter_koseri_FDAARGOS_164__.RAST.CDS.1967, Citrobacter_koseri_FDAARGOS_164__.RAST.CDS.2906, Citrobacter_koseri_FDAARGOS_164__.RAST.CDS.1230, Citrobacter_koseri_FDAARGOS_164__.RAST.CDS.295, Citrobacter_koseri_FDAARGOS_164__.RAST.CDS.3687, Citrobacter_koseri_FDAARGOS_164__.RAST.CDS.624, Citrobacter_koseri_FDAARGOS_164__.RAST.CDS.3057, Citrobacter_koseri_FDAARGOS_164__.RAST.CDS.1210, Citrobacter_koseri_FDAARGOS_164__.RAST.CDS.1233, Citrobacter_koseri_FDAARGOS_164__.RAST.CDS.1215, Citrobacter_koseri_FDAARGOS_164__.RAST.CDS.1220, Citrobacter_koseri_FDAARGOS_164__.RAST.CDS.1146, Citrobacter_koseri_FDAARGOS_164__.RAST.CDS.2951, Citrobacter_koseri_FDAARGOS_164__.RAST.CDS.1241, Citrobacter_koseri_FDAARGOS_164__.RAST.CDS.2157, Citrobacter_koseri_FDAARGOS_164__.RAST.CDS.1228, Citrobacter_koseri_FDAARGOS_164__.RAST.CDS.2580, Citrobacter_koseri_FDAARGOS_164__.RAST.CDS.2159, Citrobacter_koseri_FDAARGOS_164__.RAST.CDS.1147, Citrobacter_koseri_FDAARGOS_164__.RAST.CDS.1229, Citrobacter_koseri_FDAARGOS_164__.RAST.CDS.1225, Citrobacter_koseri_FDAARGOS_164__.RAST.CDS.2234, Citrobacter_koseri_FDAARGOS_164__.RAST.CDS.545, Citrobacter_koseri_FDAARGOS_164__.RAST.CDS.2891, Citrobacter_koseri_FDAARGOS_164__.RAST.CDS.1856, Citrobacter_koseri_FDAARGOS_164__.RAST.CDS.1486, Citrobacter_koseri_FDAARGOS_164__.RAST.CDS.1107, Citrobacter_koseri_FDAARGOS_164__.RAST.CDS.3415, Citrobacter_koseri_FDAARGOS_164__.RAST.CDS.1211, Citrobacter_koseri_FDAARGOS_164__.RAST.CDS.2160, Citrobacter_koseri_FDAARGOS_164__.RAST.CDS.3688, Citrobacter_koseri_FDAARGOS_164__.RAST.CDS.1897, Citrobacter_koseri_FDAARGOS_164__.RAST.CDS.1222, Citrobacter_koseri_FDAARGOS_164__.RAST.CDS.794, Citrobacter_koseri_FDAARGOS_164__.RAST.CDS.1291, Citrobacter_koseri_FDAARGOS_164__.RAST.CDS.2319, Citrobacter_koseri_FDAARGOS_164__.RAST.CDS.4694, Citrobacter_koseri_FDAARGOS_164__.RAST.CDS.998, Citrobacter_koseri_FDAARGOS_164__.RAST.CDS.1217, Citrobacter_koseri_FDAARGOS_164__.RAST.CDS.1212, Citrobacter_koseri_FDAARGOS_164__.RAST.CDS.4335, Citrobacter_koseri_FDAARGOS_164__.RAST.CDS.1898, Citrobacter_koseri_FDAARGOS_164__.RAST.CDS.3685, Citrobacter_koseri_FDAARGOS_164__.RAST.CDS.2892, Citrobacter_koseri_FDAARGOS_164__.RAST.CDS.1213, Citrobacter_koseri_FDAARGOS_164__.RAST.CDS.2405, Citrobacter_koseri_FDAARGOS_164__.RAST.CDS.3559, Citrobacter_koseri_FDAARGOS_164__.RAST.CDS.4327, Citrobacter_koseri_FDAARGOS_164__.RAST.CDS.1231, Citrobacter_koseri_FDAARGOS_164__.RAST.CDS.1216, Citrobacter_koseri_FDAARGOS_164__.RAST.CDS.1242, Citrobacter_koseri_FDAARGOS_164__.RAST.CDS.405, Citrobacter_koseri_FDAARGOS_164__.RAST.CDS.1648, Citrobacter_koseri_FDAARGOS_164__.RAST.CDS.1108, Citrobacter_koseri_FDAARGOS_164__.RAST.CDS.1232, Citrobacter_koseri_FDAARGOS_164__.RAST.CDS.3690, Citrobacter_koseri_FDAARGOS_164__.RAST.CDS.1227, Citrobacter_koseri_FDAARGOS_164__.RAST.CDS.1218, Citrobacter_koseri_FDAARGOS_164__.RAST.CDS.1234, Citrobacter_koseri_FDAARGOS_164__.RAST.CDS.2407, Citrobacter_koseri_FDAARGOS_164__.RAST.CDS.1224, Citrobacter_koseri_FDAARGOS_164__.RAST.CDS.1219, Citrobacter_koseri_FDAARGOS_164__.RAST.CDS.1090, Citrobacter_koseri_FDAARGOS_164__.RAST.CDS.3766, Citrobacter_koseri_FDAARGOS_164__.RAST.CDS.1485, Citrobacter_koseri_FDAARGOS_164__.RAST.CDS.1226, Citrobacter_koseri_FDAARGOS_164__.RAST.CDS.1896, Citrobacter_koseri_FDAARGOS_164__.RAST.CDS.1201, Citrobacter_koseri_FDAARGOS_164__.RAST.CDS.3374, Citrobacter_koseri_FDAARGOS_164__.RAST.CDS.1555, Citrobacter_koseri_FDAARGOS_164__.RAST.CDS.1221, Citrobacter_koseri_FDAARGOS_164__.RAST.CDS.3689, Citrobacter_koseri_FDAARGOS_164__.RAST.CDS.1235, Citrobacter_koseri_FDAARGOS_164__.RAST.CDS.2560, Citrobacter_koseri_FDAARGOS_164__.RAST.CDS.542, Citrobacter_koseri_FDAARGOS_164__.RAST.CDS.1208, Citrobacter_koseri_FDAARGOS_164__.RAST.CDS.1223, Citrobacter_koseri_FDAARGOS_164__.RAST.CDS.1556, Citrobacter_koseri_FDAARGOS_164__.RAST.CDS.1000, Citrobacter_koseri_FDAARGOS_164__.RAST.CDS.1899, Citrobacter_koseri_FDAARGOS_164__.RAST.CDS.1094, Citrobacter_koseri_FDAARGOS_164__.RAST.CDS.981, Citrobacter_koseri_FDAARGOS_164__.RAST.CDS.1209, Citrobacter_koseri_FDAARGOS_164__.RAST.CDS.1649, Citrobacter_koseri_FDAARGOS_164__.RAST.CDS.507, Citrobacter_koseri_FDAARGOS_164__.RAST.CDS.1900, Citrobacter_koseri_FDAARGOS_164__.RAST.CDS.234, Citrobacter_koseri_FDAARGOS_164__.RAST.CDS.543